Tetrahydrofolate biosynthesis in Vreelandella populi

Class: Cofactor biosynthesis. Proteins placed by automatic annotation (unreviewed entries).

Sub-pathway: 2-amino-4-hydroxy-6-hydroxymethyl-7,8-dihydropteridine diphosphate from 7,8-dihydroneopterin triphosphate
Step 3 of 4: dihydroneopterin aldolase (EC 4.1.2.25); 7,8-dihydroneopterin epimerase (EC 5.1.99.8). Genes: folB (ELY37_02520, A0A433LFT2)
  7,8-dihydroneopterin = 6-hydroxymethyl-7,8-dihydropterin + glycolaldehyde [RHEA:10540]
  7,8-dihydroneopterin = 7,8-dihydromonapterin [RHEA:45328]

Sub-pathway: 7,8-dihydrofolate from 2-amino-4-hydroxy-6-hydroxymethyl-7,8-dihydropteridine diphosphate and 4-aminobenzoate
Step 1 of 2: dihydropteroate synthase (EC 2.5.1.15). Genes: folP (ELY37_15090, A0A433LA89)
  (7,8-dihydropterin-6-yl)methyl diphosphate + 4-aminobenzoate = 7,8-dihydropteroate + diphosphate [RHEA:19949]
Step 2 of 2: tetrahydrofolate synthase (EC 6.3.2.17); dihydrofolate synthase (EC 6.3.2.12). Genes: ELY37_00640 (A0A3S0Z157)
  (6S)-5,6,7,8-tetrahydrofolyl-(gamma-L-Glu)(n) + L-glutamate + ATP = (6S)-5,6,7,8-tetrahydrofolyl-(gamma-L-Glu)(n+1) + ADP + phosphate + H(+) [RHEA:10580]
  7,8-dihydropteroate + L-glutamate + ATP = 7,8-dihydrofolate + ADP + phosphate + H(+) [RHEA:23584]
  10-formyltetrahydrofolyl-(gamma-L-Glu)(n) + L-glutamate + ATP = 10-formyltetrahydrofolyl-(gamma-L-Glu)(n+1) + ADP + phosphate + H(+) [RHEA:51904]
  (6R)-5,10-methylenetetrahydrofolyl-(gamma-L-Glu)(n) + L-glutamate + ATP = (6R)-5,10-methylenetetrahydrofolyl-(gamma-L-Glu)(n+1) + ADP + phosphate + H(+) [RHEA:51912]

Sub-pathway: 5,6,7,8-tetrahydrofolate from 7,8-dihydrofolate
Step 1 of 1: dihydrofolate reductase (EC 1.5.1.3). Genes: ELY37_08505 (A0A3S0WN28)
  (6S)-5,6,7,8-tetrahydrofolate + NADP(+) = 7,8-dihydrofolate + NADPH + H(+) [RHEA:15009]

Not placed at a step:
Other members. Genes: folK (ELY37_05405, A0A3S1E8X1), folK (ELY37_15180, A0A433L9M2), folK (ELY37_02515, A0A433LG76)
